# Phvul.005G181800 targets

Organism: Phaseolus vulgaris
Source: PlantRegMap
Method: promoter scan with the factor's binding motif, no further support

Genes with the motif in their promoter (446):
Phvul.001G022200, Phvul.001G035200, Phvul.001G037700, Phvul.001G038500, Phvul.001G039100, Phvul.001G039800, Phvul.001G041900, Phvul.001G045500, Phvul.001G052300, Phvul.001G056000, Phvul.001G064700, Phvul.001G069600, Phvul.001G070000, Phvul.001G071200, Phvul.001G086400, Phvul.001G095400, Phvul.001G097400, Phvul.001G105900, Phvul.001G108000, Phvul.001G114400, Phvul.001G117600, Phvul.001G120900, Phvul.001G122400, Phvul.001G123200, Phvul.001G125200,
Phvul.001G126900, Phvul.001G128700, Phvul.001G135100, Phvul.001G136300, Phvul.001G148300, Phvul.001G150100, Phvul.001G163700, Phvul.001G181700, Phvul.001G206500, Phvul.001G207600, Phvul.001G212500, Phvul.001G217200, Phvul.001G231800, Phvul.001G238300, Phvul.001G251400, Phvul.001G257500, Phvul.001G257700, Phvul.001G264200, Phvul.002G001800, Phvul.002G005300, Phvul.002G013500, Phvul.002G016600, Phvul.002G018700, Phvul.002G025200, Phvul.002G030700,
Phvul.002G038700, Phvul.002G038800, Phvul.002G039200, Phvul.002G041700, Phvul.002G044100, Phvul.002G063100, Phvul.002G063400, Phvul.002G067300, Phvul.002G071500, Phvul.002G080000, Phvul.002G080100, Phvul.002G092500, Phvul.002G093300, Phvul.002G094500, Phvul.002G100700, Phvul.002G117400, Phvul.002G118200, Phvul.002G125000, Phvul.002G135700, Phvul.002G140500, Phvul.002G142900, Phvul.002G144400, Phvul.002G144900, Phvul.002G151900, Phvul.002G161600,
Phvul.002G162600, Phvul.002G165200, Phvul.002G174000, Phvul.002G180300, Phvul.002G183500, Phvul.002G187300, Phvul.002G188000, Phvul.002G201100, Phvul.002G204400, Phvul.002G206000, Phvul.002G208200, Phvul.002G225700, Phvul.002G255300, Phvul.002G255700, Phvul.002G264800, Phvul.002G268100, Phvul.002G288400, Phvul.002G310600, Phvul.002G314300, Phvul.002G328800, Phvul.002G331600, Phvul.003G000400, Phvul.003G003100, Phvul.003G005900, Phvul.003G010200,
Phvul.003G014100, Phvul.003G014300, Phvul.003G015600, Phvul.003G021700, Phvul.003G051900, Phvul.003G052700, Phvul.003G057400, Phvul.003G062000, Phvul.003G076600, Phvul.003G080500, Phvul.003G083800, Phvul.003G086200, Phvul.003G097100, Phvul.003G105000, Phvul.003G120800, Phvul.003G127600, Phvul.003G131000, Phvul.003G133200, Phvul.003G134800, Phvul.003G152500, Phvul.003G155700, Phvul.003G156200, Phvul.003G158400, Phvul.003G180800, Phvul.003G181500,
Phvul.003G188300, Phvul.003G191000, Phvul.003G204600, Phvul.003G206100, Phvul.003G206800, Phvul.003G227000, Phvul.003G236500, Phvul.003G239400, Phvul.003G241600, Phvul.003G242000, Phvul.003G256400, Phvul.003G259400, Phvul.003G268500, Phvul.003G269200, Phvul.003G270800, Phvul.003G275600, Phvul.003G278500, Phvul.003G279400, Phvul.004G004800, Phvul.004G005800, Phvul.004G008600, Phvul.004G021400, Phvul.004G035600, Phvul.004G042800, Phvul.004G043300,
Phvul.004G043400, Phvul.004G043500, Phvul.004G043600, Phvul.004G048000, Phvul.004G048600, Phvul.004G048800, Phvul.004G069000, Phvul.004G081900, Phvul.004G087300, Phvul.004G088600, Phvul.004G098300, Phvul.004G106600, Phvul.004G106900, Phvul.004G117200, Phvul.004G134300, Phvul.004G138600, Phvul.004G143900, Phvul.004G155200, Phvul.004G156800, Phvul.004G163200, Phvul.004G168700, Phvul.004G173500, Phvul.005G008600, Phvul.005G016100, Phvul.005G023000,
Phvul.005G027400, Phvul.005G045700, Phvul.005G059000, Phvul.005G067600, Phvul.005G068300, Phvul.005G073400, Phvul.005G078200, Phvul.005G078800, Phvul.005G101700, Phvul.005G116700, Phvul.005G118200, Phvul.005G124300, Phvul.005G132600, Phvul.005G144800, Phvul.005G145500, Phvul.005G150700, Phvul.005G153200, Phvul.005G162600, Phvul.005G164300, Phvul.005G177300, Phvul.005G177700, Phvul.005G179000, Phvul.005G184400, Phvul.006G003300, Phvul.006G005400,
Phvul.006G006300, Phvul.006G006400, Phvul.006G012200, Phvul.006G019300, Phvul.006G019500, Phvul.006G029100, Phvul.006G030100, Phvul.006G031000, Phvul.006G037300, Phvul.006G040600, Phvul.006G041200, Phvul.006G044200, Phvul.006G044300, Phvul.006G050000, Phvul.006G060800, Phvul.006G067100, Phvul.006G068700, Phvul.006G068900, Phvul.006G080500, Phvul.006G081000, Phvul.006G082000, Phvul.006G083000, Phvul.006G083800, Phvul.006G086200, Phvul.006G094500,
Phvul.006G095100, Phvul.006G113600, Phvul.006G133400, Phvul.006G137600, Phvul.006G147600, Phvul.006G149500, Phvul.006G156600, Phvul.006G156700, Phvul.006G159200, Phvul.006G168500, Phvul.006G172000, Phvul.006G172400, Phvul.006G173100, Phvul.006G176200, Phvul.006G187700, Phvul.006G191900, Phvul.006G199600, Phvul.006G202600, Phvul.006G205500, Phvul.006G208100, Phvul.006G220800, Phvul.007G011300, Phvul.007G012900, Phvul.007G017000, Phvul.007G019300,
Phvul.007G036700, Phvul.007G047800, Phvul.007G048100, Phvul.007G049100, Phvul.007G049600, Phvul.007G050800, Phvul.007G051400, Phvul.007G052500, Phvul.007G058700, Phvul.007G058900, Phvul.007G060700, Phvul.007G071400, Phvul.007G072400, Phvul.007G077800, Phvul.007G078500, Phvul.007G084000, Phvul.007G093100, Phvul.007G093900, Phvul.007G124700, Phvul.007G126100, Phvul.007G133700, Phvul.007G159000, Phvul.007G161100, Phvul.007G171100, Phvul.007G183200,
Phvul.007G186900, Phvul.007G196000, Phvul.007G204600, Phvul.007G205900, Phvul.007G208900, Phvul.007G211900, Phvul.007G227700, Phvul.007G245800, Phvul.007G251800, Phvul.007G254700, Phvul.007G264500, Phvul.007G266600, Phvul.007G267300, Phvul.007G277600, Phvul.007G280200, Phvul.008G000700, Phvul.008G006400, Phvul.008G020900, Phvul.008G036900, Phvul.008G040800, Phvul.008G044500, Phvul.008G065400, Phvul.008G067800, Phvul.008G076800, Phvul.008G077700,
Phvul.008G077800, Phvul.008G088300, Phvul.008G088400, Phvul.008G094900, Phvul.008G097500, Phvul.008G108000, Phvul.008G117500, Phvul.008G124600, Phvul.008G142300, Phvul.008G146500, Phvul.008G148400, Phvul.008G148900, Phvul.008G157800, Phvul.008G163300, Phvul.008G167700, Phvul.008G169200, Phvul.008G169800, Phvul.008G171400, Phvul.008G172600, Phvul.008G183200, Phvul.008G194900, Phvul.008G202900, Phvul.008G218100, Phvul.008G229600, Phvul.008G230300,
Phvul.008G231400, Phvul.008G238400, Phvul.008G240900, Phvul.008G242500, Phvul.008G249100, Phvul.008G257100, Phvul.008G267000, Phvul.008G269200, Phvul.008G277000, Phvul.008G285500, Phvul.008G291700, Phvul.009G002400, Phvul.009G003400, Phvul.009G012300, Phvul.009G019600, Phvul.009G022100, Phvul.009G022200, Phvul.009G025600, Phvul.009G035900, Phvul.009G038900, Phvul.009G045000, Phvul.009G055800, Phvul.009G058400, Phvul.009G060300, Phvul.009G062000,
Phvul.009G069600, Phvul.009G070900, Phvul.009G077400, Phvul.009G084300, Phvul.009G085400, Phvul.009G090700, Phvul.009G114500, Phvul.009G120900, Phvul.009G129400, Phvul.009G137900, Phvul.009G146300, Phvul.009G149900, Phvul.009G152600, Phvul.009G163500, Phvul.009G169800, Phvul.009G181700, Phvul.009G182800, Phvul.009G183800, Phvul.009G187500, Phvul.009G196200, Phvul.009G197200, Phvul.009G203400, Phvul.009G212500, Phvul.009G215300, Phvul.009G224700,
Phvul.009G225100, Phvul.009G236000, Phvul.010G003100, Phvul.010G011400, Phvul.010G014300, Phvul.010G016800, Phvul.010G018400, Phvul.010G023800, Phvul.010G026300, Phvul.010G028800, Phvul.010G029400, Phvul.010G032200, Phvul.010G039000, Phvul.010G041200, Phvul.010G045000, Phvul.010G050800, Phvul.010G063100, Phvul.010G082000, Phvul.010G082100, Phvul.010G082800, Phvul.010G105100, Phvul.010G110800, Phvul.010G113200, Phvul.010G121200, Phvul.010G121400,
Phvul.010G132400, Phvul.010G138500, Phvul.010G140000, Phvul.010G140100, Phvul.010G145000, Phvul.010G148100, Phvul.010G152500, Phvul.010G156700, Phvul.010G160500, Phvul.010G160600, Phvul.010G160800, Phvul.011G001900, Phvul.011G003000, Phvul.011G004100, Phvul.011G014200, Phvul.011G026200, Phvul.011G029100, Phvul.011G038100, Phvul.011G046600, Phvul.011G050100, Phvul.011G057400, Phvul.011G067500, Phvul.011G080400, Phvul.011G102200, Phvul.011G103100,
Phvul.011G103900, Phvul.011G108100, Phvul.011G112100, Phvul.011G119200, Phvul.011G124600, Phvul.011G138100, Phvul.011G138200, Phvul.011G147200, Phvul.011G150200, Phvul.011G151200, Phvul.011G160800, Phvul.011G161200, Phvul.011G163900, Phvul.011G168400, Phvul.011G184600, Phvul.011G185200, Phvul.011G198800, Phvul.011G209200, Phvul.011G211000, Phvul.L002500, Phvul.L005700
